KDO(2)-lipid A biosynthesis in Candidatus Thiothrix singaporensis

Class: Glycolipid biosynthesis. Proteins placed by automatic annotation (unreviewed entries).

Sub-pathway: KDO(2)-lipid A from CMP-3-deoxy-D-manno-octulosonate and lipid IV(A)
Step 3 of 4: Kdo2-lipid IVA acyltransferase (EC 2.3.1.241). Genes: lpxL (HZT40_00915, A0A7L6AN00)
  an alpha-Kdo-(2->4)-alpha-Kdo-(2->6)-lipid IVA + a fatty acyl-[ACP] = an alpha-Kdo-(2->4)-alpha-Kdo-(2->6)-(acyl)-lipid IVA + holo-[ACP] [RHEA:69396]
